Pathway: Phenylalanine metabolism - Pseudoalteromonas shioyasakiensis
KEGG pathway psho00360
Organism: Pseudoalteromonas shioyasakiensis (Prokaryotes > Bacteria > other Gammaproteobacteria > Pseudoalteromonas)
Derived from the reference map by orthology, which does not show that the pathway is active here.
Class: Metabolism > Amino acid metabolism

Reactions:
* Phenylpyruvate <=> L-Phenylalanine. L-Phenylalanine + 2-Oxoglutarate <=> Phenylpyruvate + L-Glutamate (R00694, EC 2.6.1.1, 2.6.1.9). Catalysed by aspartate aminotransferase: KQ246_02300; histidinol-phosphate aminotransferase: hisC (KQ246_17725).
* Phenylpyruvate => 2-Hydroxyphenylacetate. Phenylpyruvate + Oxygen <=> 2-Hydroxyphenylacetate + CO2 (R01372, EC 1.13.11.27). Catalysed by 4-hydroxyphenylpyruvate dioxygenase: hppD (KQ246_02735).
* D-Phenylalanine <=> Phenylpyruvate. D-Phenylalanine + 2-Oxoglutarate <=> Phenylpyruvate + D-Glutamate (R01582, EC 2.6.1.21). Catalysed by D-alanine transaminase: KQ246_19210.
* L-Phenylalanine => 2-Phenylacetamide. L-Phenylalanine + Oxygen <=> 2-Phenylacetamide + CO2 (R00698, EC 1.11.1.21). Catalysed by catalase-peroxidase: katG (KQ246_16975).
* L-Phenylalanine => L-Tyrosine. Tetrahydrobiopterin + L-Phenylalanine + Oxygen <=> Dihydrobiopterin + L-Tyrosine + H2O (R01795, EC 1.14.16.1). Catalysed by phenylalanine-4-hydroxylase: phhA (KQ246_08830).
